Organism: Herbidospora galbida. Proteins placed by automatic annotation (unreviewed entries).

Other members. Genes: efp (FDA94_27980, A0A4V5UYJ6)

Pathway: polypeptide chain elongation (protein biosynthesis) in Herbidospora galbida.
